Pyridoxine 5'-phosphate biosynthesis in Campylobacter upsaliensis

Class: Cofactor biosynthesis. Proteins placed by automatic annotation (unreviewed entries).

Sub-pathway: pyridoxine 5'-phosphate from D-erythrose 4-phosphate
Step 3 of 5: phosphoserine transaminase (EC 2.6.1.52). Genes: serC (CT510_07140, A0A612BB81)
  4-(phosphooxy)-L-threonine + 2-oxoglutarate = (R)-3-hydroxy-2-oxo-4-phosphooxybutanoate + L-glutamate [RHEA:16573]
  O-phospho-L-serine + 2-oxoglutarate = 3-phosphooxypyruvate + L-glutamate [RHEA:14329]
Step 4 of 5: 4-hydroxythreonine-4-phosphate dehydrogenase (EC 1.1.1.262). Genes: pdxA (CT510_03640, A0A7U8G8Q3)
  4-(phosphooxy)-L-threonine + NAD(+) = 3-amino-2-oxopropyl phosphate + CO2 + NADH [RHEA:32275]
Step 5 of 5: pyridoxine 5'-phosphate synthase (EC 2.6.99.2). Genes: pdxJ (CT510_03635, A0A612BDU9)
  3-amino-2-oxopropyl phosphate + 1-deoxy-D-xylulose 5-phosphate = pyridoxine 5'-phosphate + phosphate + 2 H2O + H(+) [RHEA:15265]
